# Histidine metabolism - Panulirus ornatus (ornate spiny lobster)
KEGG pathway porn00340
Organism: Panulirus ornatus (ornate spiny lobster) (Eukaryotes > Animals > other Arthropods > Crustaceans)
Genes are placed on KEGG's reference pathway by orthology. The organism may not use every step.
Only part of this genome's gene assignments is listed here.
Class: Metabolism > Amino acid metabolism

Histidine degradation, histidine => N-formiminoglutamate => glutamate (module M00045, complete in this genome)
1) L-Histidine => Urocanate. L-Histidine <=> Urocanate + Ammonia (R01168, EC 4.3.1.3). Catalysed by histidine ammonia-lyase: 139753278.
2) Urocanate => 4-Imidazolone-5-propanoate. 4-Imidazolone-5-propanoate <=> Urocanate + H2O (R02914, EC 4.2.1.49). Catalysed by urocanate hydratase: 139759032.
3) 4-Imidazolone-5-propanoate => N-Formimino-L-glutamate. 4-Imidazolone-5-propanoate + H2O <=> N-Formimino-L-glutamate (R02288, EC 3.5.2.7). Catalysed by imidazolonepropionase: 139753726.
4) N-Formimino-L-glutamate => N-Formyl-L-glutamate. Reaction R02286.
5) N-Formyl-L-glutamate => L-Glutamate. Reaction R00525.
- Alternative to steps 4-5: N-Formimino-L-glutamate <=> L-Glutamate. 5-Formiminotetrahydrofolate + L-Glutamate <=> Tetrahydrofolate + N-Formimino-L-glutamate (R02287, EC 2.1.2.5). Catalysed by glutamate formiminotransferase / formiminotetrahydrofolate cyclodeaminase: 139765968.

Further reactions
- Imidazole-4-acetaldehyde => Imidazole-4-acetate. Imidazole-4-acetaldehyde + NAD+ + H2O <=> Imidazole-4-acetate + NADH + H+ (R04065, EC 1.2.1.3). Catalysed by aldehyde dehydrogenase (NAD+): 139764859, Aldh (139766035); aldehyde dehydrogenase family 9 member A1: 139759889; aldehyde dehydrogenase family 7 member A1: Aldh7A1 (139764604).
- Carnosine => L-Histidine. Carnosine + H2O <=> beta-Alanine + L-Histidine (R01166, EC 3.4.13.18). Catalysed by cytosolic nonspecific dipeptidase: Cndp2 (139766276).
- L-Histidine => Histamine. L-Histidine <=> Histamine + CO2 (R01167, EC 4.1.1.22). Catalysed by histidine decarboxylase: Hdc (139759540).
- Methylimidazole acetaldehyde => Methylimidazoleacetic acid. Methylimidazole acetaldehyde + NAD+ + H2O <=> Methylimidazoleacetic acid + NADH + H+ (R04996, EC 1.2.1.5). Catalysed by aldehyde dehydrogenase (NAD(P)+): 139746628, 139756006.

Modules complete in this genome
- Histidine degradation, histidine => N-formiminoglutamate => glutamate (M00045)
